Organism: Punica granatum
Source: MapMan bin assignment (PLAZA 5.0)

Alanine (1):
PGR119G0977

Acids (14):
PGR004G0234, PGR004G0848, PGR004G1113, PGR031G0232, PGR031G2826, PGR031G3488, PGR042G1862, PGR042G2922, PGR083G0486, PGR083G1230, PGR102G0990, PGR142G0528, PGR142G2160, PGR142G4236

MapMan bin: Amino acid metabolism > biosynthesis > pyruvate family
Identifier: 4.1.3
Parent bin: Amino acid metabolism > biosynthesis
Child terms with annotated genes: Amino acid metabolism > biosynthesis > pyruvate family > alanine (1); Amino acid metabolism > biosynthesis > pyruvate family > pyruvate-derived amino acids (14)
